# Cytoskeleton in muscle cells - Arvicola amphibius (Eurasian water vole)
KEGG pathway aamp04820
Organism: Arvicola amphibius (Eurasian water vole) (Eukaryotes > Animals > Mammals > Rodents)
Genes are placed on KEGG's reference pathway by orthology. The organism may not use every step.
Class: Cellular Processes > Cell motility

Genes
  Ampd2 (119800887): AMP deaminase 2 isoform X1 [K01490; EC 3.5.4.6]
  Ampd1 (119801022): AMP deaminase 1 isoform X1 [K01490; EC 3.5.4.6]
  Ampd3 (119818426): AMP deaminase 3 [K01490; EC 3.5.4.6]
  Atp1a1 (119800782): sodium/potassium-transporting ATPase subunit alpha-1 [K01539; EC 7.2.2.13]
  Atp1a3 (119821857): sodium/potassium-transporting ATPase subunit alpha-3 [K01539; EC 7.2.2.13]
  Atp1a2 (119827396): sodium/potassium-transporting ATPase subunit alpha-2 [K01539; EC 7.2.2.13]
  119827400: sodium/potassium-transporting ATPase subunit alpha-4 [K01539; EC 7.2.2.13]
  Atp1b4 (119805430): protein ATP1B4 isoform X1 [K01540]
  Atp1b3 (119810268): LOW QUALITY PROTEIN: sodium/potassium-transporting ATPase subunit beta-3 [K01540]
  Atp1b2 (119812661): sodium/potassium-transporting ATPase subunit beta-2 [K01540]
  Atp1b1 (119827292): sodium/potassium-transporting ATPase subunit beta-1 [K01540]
  119800015: alpha-enolase-like [K01689; EC 4.2.1.11]
  119800016: alpha-enolase-like [K01689; EC 4.2.1.11]
  Eno2 (119807778): gamma-enolase isoform X1 [K01689; EC 4.2.1.11]
  Eno3 (119811199): beta-enolase isoform X1 [K01689; EC 4.2.1.11]
  Eno1 (119817034): alpha-enolase [K01689; EC 4.2.1.11]
  Fmn2 (119827950): formin 2 [K02184]
  Daam1 (119818598): dishevelled associated activator of morphogenesis [K04512]
  Daam2 (119822369): dishevelled associated activator of morphogenesis [K04512]
  Thbs3 (119800800): thrombospondin-3 [K04659]
  Thbs4 (119809736): thrombospondin-4 [K04659]
  Comp (119812455): cartilage oligomeric matrix protein [K04659]
  Thbs2 (119821374): thrombospondin-2 [K04659]
  Dcn (119803395): decorin [K04660]
  Lama1 (119803917): laminin subunit alpha-1 [K05637]
  Lama2 (119820891): laminin subunit alpha-2 isoform X1 [K05637]
  Actg1 (119811081): actin, cytoplasmic 2 [K05692]
  Actb (119825660): actin, cytoplasmic 1 [K05692]
  Vcl (119799742): vinculin isoform X1 [K05700]
  Fn1 (119820335): fibronectin isoform X1 [K05717]
  Itgb1 (119802025): integrin beta-1 [K05719]
  Myl1 (119821149): myosin light chain 1 [K05738]
  Diaph1 (119814294): LOW QUALITY PROTEIN: protein diaphanous homolog 1 [K05740]
  Diaph2 (119805122): diaphanous 2 [K05741]
  Diaph3 (119800173): diaphanous 3 [K05745]
  Tnnc1 (119827956): troponin C, slow skeletal and cardiac muscles isoform X1 [K05865]
  Sptan1 (119819574): spectrin alpha chain, non-erythrocytic 1 isoform X1 [K06114]
  Sptbn1 (119807551): spectrin beta, non-erythrocytic 1/4/5 [K06115]
  Sptbn5 (119814208): spectrin beta, non-erythrocytic 1/4/5 [K06115]
  Sptbn4 (119820981): spectrin beta, non-erythrocytic 1/4/5 [K06115]
  Col1a2 (119807796): collagen alpha-2(I) chain [K06236]
  Col1a1 (119811687): LOW QUALITY PROTEIN: collagen alpha-1(I) chain [K06236]
  Col4a6 (119804378): LOW QUALITY PROTEIN: collagen alpha-6(IV) chain [K06237]
  Col4a5 (119804832): collagen alpha-5(IV) chain isoform X1 [K06237]
  Col4a1 (119812350): collagen alpha-1(IV) chain [K06237]
  Col4a2 (119812512): collagen alpha-2(IV) chain [K06237]
  Col4a4 (119820835): collagen alpha-4(IV) chain [K06237]
  Col4a3 (119820836): LOW QUALITY PROTEIN: collagen alpha-3(IV) chain [K06237]
  Col6a6 (119808825): collagen alpha-6(VI) chain [K06238]
  119809467: collagen alpha-4(VI) chain-like [K06238]
  Col6a5 (119809703): collagen alpha-5(VI) chain [K06238]
  Col6a3 (119820261): collagen alpha-3(VI) chain [K06238]
  Col6a1 (119822631): collagen alpha-1(VI) chain [K06238]
  Col6a2 (119823034): collagen alpha-2(VI) chain isoform X1 [K06238]
  Agrn (119817019): agrin isoform X1 [K06254]
  Hspg2 (119816879): basement membrane-specific heparan sulfate proteoglycan core protein [K06255]
  Sdc1 (119807737): syndecan-1 [K06257]
  Dag1 (119810230): dystroglycan 1 [K06265]
  Tln2 (119809183): talin-2 [K06271]
  Tln1 (119826299): LOW QUALITY PROTEIN: talin-1 [K06271]
  Zyx (119808370): zyxin [K06273]
  Itga2b (119812773): integrin alpha-IIb [K06476]
  Itga1 (119808745): integrin alpha-1 [K06480]
  Itga2 (119809195): integrin alpha-2 [K06481]
  Itga3 (119812125): integrin alpha-3 [K06482]
  Itga4 (119819439): integrin alpha-4 [K06483]
  Itga5 (119822836): integrin alpha-5 isoform X1 [K06484]
  Itga6 (119819436): integrin alpha-6 isoform X1 [K06485]
  Itgav (119818595): integrin alpha-V isoform X1 [K06487]
  Itgb3 (119813347): integrin beta-3 [K06493]
  Itgb4 (119811868): integrin beta-4 isoform X1 [K06525]
  Itga7 (119803481): integrin alpha-7 isoform X1 [K06583]
  Itga8 (119816642): integrin alpha-8 [K06584]
  Itga9 (119810059): LOW QUALITY PROTEIN: integrin alpha-9 [K06585]
  Itga10 (119800727): integrin alpha-10 isoform X1 [K06586]
  Itga11 (119809398): LOW QUALITY PROTEIN: integrin alpha-11 [K06587]
  Itgb5 (119824871): integrin beta-5 isoform X1 [K06588]
  Itgb6 (119819234): integrin beta-6 isoform X1 [K06589]
  Itgb7 (119823057): integrin beta-7 [K06590]
  Itgb8 (119819639): integrin beta-8 [K06591]
  Vcan (119809985): versican core protein isoform X1 [K06793]
  Fbn1 (119814660): fibrillin-1 [K06825]
  Nid2 (119799921): nidogen (entactin) [K06826]
  Nid1 (119817801): nidogen (entactin) [K06826]
  Dsg2 (119814371): desmoglein 2 [K07597]
  Dsc2 (119814383): desmocollin 2 [K07601]
  Vim (119817802): vimentin [K07606]
  Des (119820605): desmin [K07610]
  Lmnb2 (119801495): lamin-B2 [K07611]
  Lmnb1 (119815469): lamin-B1 [K07611]
  Bgn (119805324): biglycan [K08118]
  Col9a3 (119814582): collagen alpha-3(IX) chain [K08131]
  Col9a2 (119817443): collagen alpha-2(IX) chain [K08131]
  Col9a1 (119823741): LOW QUALITY PROTEIN: collagen alpha-1(IX) chain [K08131]
  Capn3 (119814387): calpain-3 isoform X1 [K08573; EC 3.4.22.54]
  Ank2 (119800603): ankyrin-2 [K09255]
  Ank3 (119822564): ankyrin-3 isoform X1 [K09259]
  Tpm3 (119800649): tropomyosin alpha-3 chain isoform X1 [K09290]
  Csrp3 (119802899): cysteine and glycine-rich protein [K09377]
  Csrp2 (119803495): cysteine and glycine-rich protein [K09377]
  Csrp1 (119827440): cysteine and glycine-rich protein [K09377]
  Jup (119813289): junction plakoglobin [K10056]
  Myl2 (119825182): myosin regulatory light chain 2, ventricular/cardiac muscle isoform isoform X1 [K10351]
  Myh14 (119802553): myosin-14 [K10352]
  Myh11 (119811342): myosin-11 isoform X2 [K10352]
  Myh10 (119811693): myosin-10 [K10352]
  Myh9 (119822569): myosin-9 [K10352]
  Acta1 (119801875): actin, alpha skeletal muscle [K10354]
  Capza1 (119800716): F-actin-capping protein subunit alpha-1 [K10364]
  Capza2 (119807943): F-actin-capping protein subunit alpha-2 [K10364]
  Capza3 (119808495): F-actin-capping protein subunit alpha-3 [K10364]
  Capzb (119816782): F-actin-capping protein subunit beta [K10365]
  Dmd (119804654): dystrophin [K10366]
  Tmod4 (119800863): tropomodulin [K10370]
  Tmod2 (119810077): tropomodulin [K10370]
  Tmod3 (119810369): tropomodulin [K10370]
  Tmod1 (119826129): tropomodulin [K10370]
  Tnni1 (119827874): troponin I, slow skeletal muscle [K10371]
  119819406: troponin T, slow skeletal muscle [K10372]
  Tnnt1 (119820593): troponin T, slow skeletal muscle [K10372]
  Tpm1 (119808834): tropomyosin 1 [K10373]
  119818498: tropomyosin 2 [K10374]
  Tpm2 (119826281): tropomyosin 2 [K10374]
  Tpm4 (119811831): tropomyosin 4 [K10375]
  Dsp (119816825): desmoplakin [K10381]
  Plec (119823167): plectin [K10388]
  Trim54 (119807322): tripartite motif-containing protein 54 [K10653]
  Trim55 (119826633): tripartite motif-containing protein 55 isoform X1 [K10654]
  Trim63 (119817186): E3 ubiquitin-protein ligase TRIM63 [K10655; EC 2.3.2.27]
  Tnnc2 (119814362): troponin C, skeletal muscle [K12042]
  Tnni2 (119826690): troponin I, fast skeletal muscle [K12043]
  Tnni3 (119821433): troponin I, cardiac muscle [K12044]
  Tnnt2 (119827150): troponin T, cardiac muscle [K12045]
  Tnnt3 (119809132): troponin T, fast skeletal muscle [K12046]
  Actc1 (119815907): actin, alpha cardiac muscle [K12314]
  Actg2 (119806853): actin, gamma-enteric smooth muscle [K12315]
  Mybpc1 (119803257): myosin-binding protein C, slow-type [K12557]
  Mybpc2 (119802779): myosin-binding protein C, fast-type [K12558]
  Sgcd (119812760): delta-sarcoglycan [K12563]
  Sgcg (119800360): gamma-sarcoglycan [K12564]
  Sgca (119813395): alpha-sarcoglycan [K12565]
  Sgcb (119804685): beta-sarcoglycan [K12566]
  Ttn (119818668): titin [K12567; EC 2.7.11.1]
  Mybpc3 (119815274): myosin-binding protein C, cardiac-type [K12568]
  Emd (119804925): emerin [K12569]
  Lmna (119801375): lamin [K12641]
  Pkp2 (119824863): plakophilin 2 [K12642]
  Myl3 (119810352): myosin light chain 3 [K12749]
  Myl4 (119812998): myosin light chain 4 [K12750]
  Myl7 (119827633): myosin regulatory light chain 2, atrial isoform [K12754]
  Myl9 (119814192): myosin regulatory light polypeptide 9 isoform X1 [K12755]
  Myl11 (119811883): myosin regulatory light chain 2, skeletal muscle isoform [K12758]
  Eln (119824340): elastin [K14211]
  119803673: four and a half LIM domains protein 1 [K14365]
  Fhl1 (119804663): four and a half LIM domains protein 1 [K14365]
  Fhl2 (119824057): four and a half LIM domains protein 2 [K14380]
  Sdc2 (119822704): syndecan-2 isoform X1 [K16336]
  Sdc3 (119817445): syndecan-3 isoform X1 [K16337]
  Sdc4 (119814299): syndecan-4 isoform X1 [K16338]
  Thbs1 (119815510): thrombospondin-1 [K16857]
  Fbln2 (119807514): fibulin 1/2 [K17307]
  Fbln1 (119823262): fibulin 1/2 [K17307]
  Obscn (119812109): obscurin-RhoGEF [K17531; EC 2.7.11.1]
  119799777: myosin-7 [K17751]
  Neb (119818705): nebulin [K18267]
  Syne1 (119820979): nesprin-1 isoform X1 [K19326]
  Sun2 (119823327): LOW QUALITY PROTEIN: SUN domain-containing protein 2 [K19347]
  Sun1 (119824648): SUN domain-containing protein 1 isoform X1 [K19347]
  Lbr (119827749): delta(14)-sterol reductase LBR isoform X1 [K19532; EC 1.3.1.70]
  Col3a1 (119803905): collagen alpha-1(III) chain [K19720]
  Col11a1 (119800833): collagen alpha-1(XI) chain isoform X1 [K19721]
  Col24a1 (119800941): collagen alpha-1(XXIV) chain [K19721]
  Col5a2 (119803870): collagen alpha-2(V) chain [K19721]
  Col5a3 (119809129): collagen alpha-3(V) chain [K19721]
  Col27a1 (119816927): collagen alpha-1(XXVII) chain isoform X1 [K19721]
  Col5a1 (119818444): collagen alpha-1(V) chain isoform X1 [K19721]
  Col11a2 (119822633): collagen alpha-2(XI) chain [K19721]
  Pdlim5 (119800773): PDZ and LIM domain protein 5/6/7 [K19867]
  Pdlim7 (119816503): PDZ and LIM domain protein 5/6/7 [K19867]
  Ldb3 (119827728): PDZ and LIM domain protein 5/6/7 [K19867]
  Myot (119815754): myotilin [K19875]
  Tcap (119812058): telethonin [K19879]
  Actn3 (119816275): actinin alpha 2/3 [K21073]
  Actn2 (119816715): actinin alpha 2/3 [K21073]
  Ankrd1 (119826942): ankyrin repeat domain-containing protein 1 [K21433]
  Ankrd23 (119822876): ankyrin repeat domain-containing protein 23 [K21438]
  Syne3 (119819664): nesprin-3 isoform X1 [K21761]
  Mypn (119822936): myopalladin [K22028]
  Lmod3 (119806280): leiomodin [K22030]
  Lmod2 (119807806): leiomodin [K22030]
  Lmod1 (119827992): leiomodin [K22030]
  Sspn (119807823): sarcospan [K22194]
  Fbn2 (119814536): fibrillin 2/3 [K23342]
  Fbn3 (119824406): fibrillin 2/3 [K23342]
  Pdlim2 (119800144): PDZ and LIM domain protein 1/2/3/4 [K23353]
  Pdlim1 (119802222): PDZ and LIM domain protein 1/2/3/4 [K23353]
  Pdlim3 (119812792): PDZ and LIM domain protein 1/2/3/4 [K23353]
  Pdlim4 (119813167): PDZ and LIM domain protein 1/2/3/4 [K23353]
  Sptbn2 (119817270): spectrin beta chain, non-erythrocytic 2 isoform X1 [K23932]
  Fmnl1 (119811938): formic-like protein [K23957]
  Fmnl2 (119819181): formic-like protein [K23957]
  Fmnl3 (119823495): formic-like protein [K23957]
  Inf2 (119819481): inverted formin-2 [K23958]
  Snta1 (119814708): alpha-syntrophin [K24063]
  Sntb2 (119802290): beta-syntrophin [K24064]
  Sntb1 (119822212): beta-syntrophin [K24064]
  Synpo2 (119801098): synaptopodin-2 [K24066]
  119811838: myosin-3 [K24220]
  Myh8 (119813492): myosin-8 isoform X1 [K24220]
  Fhl3 (119816721): four and a half LIM domains protein 3 [K24414]
  Nrap (119804886): nebulin-related-anchoring protein [K24421]
  Mybphl (119800667): myosin-binding protein H [K24494]
  Mybph (119827154): myosin-binding protein H [K24494]
  Myom1 (119803847): myomesin [K24495]
  Myom2 (119813052): myomesin [K24495]
  Myom3 (119817730): myomesin [K24495]
  Nebl (119817323): nebulette [K25865]
  Dtna (119814199): dystrobrevin alpha [K26998]
  Sgce (119807532): epsilon-sarcoglycan [K27061]
  Sgcz (119812545): zeta-sarcoglycan [K27062]
  Xirp1 (119808709): xin actin-binding repeat-containing protein [K27381]
  Xirp2 (119819378): xin actin-binding repeat-containing protein [K27381]
  Ckm (119821187): creatine kinase M-type [K27382; EC 2.7.3.2]
  Flnc (119806719): filamin-C [K27393]
  Tmem43 (119808299): transmembrane protein 43 [K27488]
